A KEGG organism pathway
Organism: Tupaia chinensis (Chinese tree shrew) (Eukaryotes > Animals > Mammals > Scandentia)
Derived from the reference map by orthology, which does not show that the pathway is active here.

Interactions and regulation (reference wiring, genes placed by orthology):
DCHS1/DCHS2 indirectly activates the complex of WWC1 + NF2 + FRMD6.
RASSF1 activates STK3.
STK3 activates LATS1/LATS2 and MOB1A/MOB1B by phosphorylation.
LATS1/LATS2 inhibits YAP1/WWTR1 by phosphorylation.
RASSF6 inhibits STK3.
FAT4 indirectly activates the complex of WWC1 + NF2 + FRMD6.
CSNK1E indirectly activates the complex of WWC1 + NF2 + FRMD6.
WWC1 indirectly activates the complex of SAV1 + STK3.
RASSF4/RASSF2 inhibits STK3.
LATS1/LATS2 inhibits YAP1 by phosphorylation.
AJUBA/LIMD1/WTIP inhibits SAV1 and LATS1/LATS2.
YAP1/WWTR1 binds TEAD1 group (TEAD1, TEAD3, TEAD4, TEAD2).
DCHS1/DCHS2 indirectly activates the complex of WWC1 + NF2.
FAT4 indirectly activates the complex of WWC1 + NF2.
CSNK1E indirectly activates the complex of WWC1 + NF2.
WWC1 indirectly activates the complex of SAV1 + STK3.
YAP1 binds TEAD1 group.
LATS1/LATS2 inhibits YAP1.
PAK1 indirectly activates TEAD1 group.

Genes:
PAK1 (102495430): p21 (RAC1) activated kinase 1 [K04409; EC 2.7.11.1]
STK3 (102498416): serine/threonine kinase 3 [K04412]
MOB1A (102485020): MOB kinase activator 1 [K06685]
MOB1B (102498014): MOB kinase activator 1 [K06685]
LATS1 (102474004): large tumor suppressor kinase 1 [K08791; EC 2.7.11.1]
LATS2 (102485098): large tumor suppressor kinase 2 [K08791; EC 2.7.11.1]
CSNK1E (102491476): casein kinase I isoform epsilon [K08960; EC 2.7.11.1]
TEAD1 (102484820): TEA domain transcription factor 1 [K09448]
TEAD3 (102485832): TEA domain transcription factor 3 [K09448]
TEAD4 (102492196): TEA domain transcription factor 4 [K09448]
TEAD2 (102499110): transcriptional enhancer factor TEF-4 [K09448]
RASSF1 (102482534): Ras association domain family member 1 [K09850]
RASSF4 (102479270): Ras association domain-containing protein 2/4 [K09851]
RASSF2 (102479410): Ras association domain-containing protein 2/4 [K09851]
RASSF6 (102470652): Ras association domain-containing protein 6 [K09854]
DCHS1 (102475179): protocadherin-16/23 [K16507]
DCHS2 (102482414): protocadherin-16/23 [K16507]
FAT4 (102486195): protocadherin Fat 4 [K16669]
AJUBA (102483588): LIM domain-containing protein [K16682]
LIMD1 (102496437): LIM domain-containing protein [K16682]
WTIP (102501995): LIM domain-containing protein [K16682]
NF2 (102492802): neurofibromin 2 [K16684]
WWC1 (102473523): protein KIBRA [K16685]
SAV1 (102482180): scaffold protein salvador [K16686]
YAP1 (102500981): transcriptional coactivator YAP1 [K16687]
WWTR1 (106734984): WW domain-containing transcription regulator protein 1 [K16820]
FRMD6 (102489017): FERM domain-containing protein 6 [K16822]

This pathway is Hippo signaling pathway - multiple species - Tupaia chinensis (Chinese tree shrew).
KEGG pathway tup04392
Class: Environmental Information Processing > Signal transduction
